5-methoxycarbonylmethyl-2-thiouridine-tRNA biosynthesis in Limosa lapponica baueri

Class: tRNA modification. Proteins placed by automatic annotation (unreviewed entries).

Other members. Genes: llap_10497 (A0A2I0TZK9), llap_2194 (A0A2I0UND9), llap_814 (A0A2I0US09)
